Nutrient uptake > metal homeostasis > copper > regulation > copper homeostasis co-regulator (KIN17)
Medicago truncatula, MapMan bin assignment (PLAZA 5.0)

Identifier: 25.4.3.1.2
Parent bin: Nutrient uptake > metal homeostasis > copper > regulation

Genes assigned to this bin (1):
- Medtr5g092130
